Pathway: Carbon fixation pathways in prokaryotes - Fusobacterium periodonticum
KEGG pathway fpei00720
Organism: Fusobacterium periodonticum (Prokaryotes > Bacteria > Fusobacteriota > Fusobacterium)
The steps and any description are KEGG's general ones. This genome's genes are matched to them by orthology.
Class: Metabolism > Energy metabolism

Phosphate acetyltransferase-acetate kinase pathway, acetyl-CoA => acetate (module M00579, complete in this genome)
1. Acetyl-CoA <=> Acetyl phosphate. Acetyl-CoA + Orthophosphate <=> CoA + Acetyl phosphate (R00230, EC 2.3.1.8). Catalysed by phosphate acetyltransferase: pta (C4N17_05685).
2. Acetyl phosphate <=> Acetate. ATP + Acetate <=> ADP + Acetyl phosphate (R00315, EC 2.7.2.1). Catalysed by acetate kinase: C4N17_05695.

Further reactions
Acetyl-CoA => Malonyl-CoA. ATP + Acetyl-CoA + HCO3- <=> ADP + Orthophosphate + Malonyl-CoA (R00742, EC 6.4.1.2). Catalysed by acetyl-CoA carboxylase carboxyl transferase subunit alpha: C4N17_02255; acetyl-CoA carboxylase carboxyl transferase subunit beta: C4N17_02250.
Acetoacetyl-CoA => Acetyl-CoA. 2 Acetyl-CoA <=> CoA + Acetoacetyl-CoA (R00238, EC 2.3.1.9). Catalysed by acetyl-CoA C-acetyltransferase: C4N17_02335.
Acetyl-CoA => Pyruvate. 2 Reduced ferredoxin + Acetyl-CoA + CO2 + 2 H+ <=> 2 Oxidized ferredoxin + Pyruvate + CoA (R01196, EC 1.2.7.1). Catalysed by pyruvate-ferredoxin/flavodoxin oxidoreductase: nifJ (C4N17_05700), nifJ (C4N17_01875).
Acetyl-CoA => Pyruvate. Pyruvate + CoA + Oxidized flavodoxin <=> Acetyl-CoA + CO2 + Reduced flavodoxin (R10866, EC 1.2.8.1). Catalysed by pyruvate-ferredoxin/flavodoxin oxidoreductase: nifJ.
Pyruvate => Phosphoenolpyruvate. ATP + Pyruvate + Orthophosphate <=> AMP + Phosphoenolpyruvate + Diphosphate (R00206, EC 2.7.9.1). Catalysed by pyruvate, orthophosphate dikinase: C4N17_00750.
Formate + Tetrahydrofolate => 10-Formyltetrahydrofolate. Tetrahydrofolate + Formate + ATP <=> ADP + Orthophosphate + 10-Formyltetrahydrofolate (R00943, EC 6.3.4.3). Catalysed by formate--tetrahydrofolate ligase: C4N17_01055.
10-Formyltetrahydrofolate => 5,10-Methenyltetrahydrofolate. 5,10-Methenyltetrahydrofolate + H2O <=> 10-Formyltetrahydrofolate + H+ (R01655, EC 3.5.4.9). Catalysed by methylenetetrahydrofolate dehydrogenase (NADP+) / methenyltetrahydrofolate cyclohydrolase: C4N17_12680; methenyltetrahydrofolate cyclohydrolase: C4N17_03020.
5,10-Methenyltetrahydrofolate => 5,10-Methylenetetrahydrofolate. 5,10-Methylenetetrahydrofolate + NADP+ <=> 5,10-Methenyltetrahydrofolate + NADPH (R01220, EC 1.5.1.5). Catalysed by methylenetetrahydrofolate dehydrogenase (NADP+) / methenyltetrahydrofolate cyclohydrolase: C4N17_12680.
5,10-Methylenetetrahydrofolate => 5-Methyltetrahydrofolate. 5-Methyltetrahydrofolate + NAD+ <=> 5,10-Methylenetetrahydrofolate + NADH + H+ (R07168, EC 1.5.1.54). Catalysed by methylenetetrahydrofolate reductase (NADH): metF (C4N17_03460).

Modules complete in this genome
Phosphate acetyltransferase-acetate kinase pathway, acetyl-CoA => acetate (M00579)
